Pathway: Pentose phosphate pathway - Scomber scombrus (Atlantic mackerel)
KEGG pathway ssco00030
Organism: Scomber scombrus (Atlantic mackerel) (Eukaryotes > Animals > Fishes > other Teleostei)
Genes are placed on KEGG's reference pathway by orthology. The organism may not use every step.
Class: Metabolism > Carbohydrate metabolism

[Pentose phosphate pathway (Pentose phosphate cycle) (module M00004, complete in this genome)]
(1) beta-D-Glucose 6-phosphate => D-Glucono-1,5-lactone 6-phosphate. beta-D-Glucose 6-phosphate + NADP+ <=> D-Glucono-1,5-lactone 6-phosphate + NADPH + H+ (R02736, EC 1.1.1.363, 1.1.1.49). Catalysed by glucose-6-phosphate 1-dehydrogenase: 133987567, 133987876; hexose-6-phosphate dehydrogenase: h6pd (133977621). Alternatively: beta-D-Glucose 6-phosphate + NAD+ <=> D-Glucono-1,5-lactone 6-phosphate + NADH + H+ (R10907, EC 1.1.1.363). Catalysed by glucose-6-phosphate 1-dehydrogenase: 133987567, 133987876.
(2) D-Glucono-1,5-lactone 6-phosphate => 6-Phospho-D-gluconate. D-Glucono-1,5-lactone 6-phosphate + H2O <=> 6-Phospho-D-gluconate (R02035, EC 3.1.1.31). Catalysed by 6-phosphogluconolactonase: pgls (134000291); hexose-6-phosphate dehydrogenase: h6pd.
(3) 6-Phospho-D-gluconate => D-Ribulose 5-phosphate. 6-Phospho-D-gluconate + NADP+ <=> D-Ribulose 5-phosphate + CO2 + NADPH + H+ (R01528, EC 1.1.1.44). Catalysed by 6-phosphogluconate dehydrogenase: pgd (133987871). Alternatively: 6-Phospho-D-gluconate + NAD+ <=> D-Ribulose 5-phosphate + CO2 + NADH + H+ (R10221, EC 1.1.1.343). Catalysed by 6-phosphogluconate dehydrogenase: pgd.
(4) D-Ribulose 5-phosphate <=> D-Xylulose 5-phosphate (R01529, EC 5.1.3.1). Catalysed by ribulose-phosphate 3-epimerase: rpe (133993275).
(5) From the product of step 3: D-Ribulose 5-phosphate <=> D-Ribose 5-phosphate. D-Ribose 5-phosphate <=> D-Ribulose 5-phosphate (R01056, EC 5.3.1.6). Catalysed by ribose 5-phosphate isomerase A: rpia (134000876).
(6) D-Ribose 5-phosphate + D-Xylulose 5-phosphate <=> Sedoheptulose 7-phosphate + D-Glyceraldehyde 3-phosphate. Sedoheptulose 7-phosphate + D-Glyceraldehyde 3-phosphate <=> D-Ribose 5-phosphate + D-Xylulose 5-phosphate (R01641, EC 2.2.1.1). Catalysed by transketolase: 133977453, tktb (133987427), 133987915.
(7) Sedoheptulose 7-phosphate + D-Glyceraldehyde 3-phosphate <=> D-Erythrose 4-phosphate + D-Fructose 6-phosphate (R08575, EC 2.2.1.2). Catalysed by transaldolase: taldo1 (133981852).
(8) D-Erythrose 4-phosphate + D-Xylulose 5-phosphate <=> D-Fructose 6-phosphate + D-Glyceraldehyde 3-phosphate. D-Fructose 6-phosphate + D-Glyceraldehyde 3-phosphate <=> D-Erythrose 4-phosphate + D-Xylulose 5-phosphate (R01067, EC 2.2.1.1). Catalysed by transketolase: 133977453, tktb, 133987915.
(9) D-Fructose 6-phosphate <=> alpha-D-Glucose 6-phosphate. alpha-D-Glucose 6-phosphate <=> D-Fructose 6-phosphate (R13199, EC 5.3.1.9). Catalysed by glucose-6-phosphate isomerase: gpib (133981300), gpia (133981654).
(10) alpha-D-Glucose 6-phosphate <=> beta-D-Glucose 6-phosphate (R02739, EC 5.3.1.9). Catalysed by glucose-6-phosphate isomerase: gpib, gpia.

[Further reactions]
- D-Fructose 6-phosphate => D-Fructose 1,6-bisphosphate. ATP + D-Fructose 6-phosphate <=> ADP + D-Fructose 1,6-bisphosphate (R00756, EC 2.7.1.11). Catalysed by 6-phosphofructokinase 1: pfkmb (133976918), pfkma (133987244), 133990016, pfkla (133992576), pfkpa (134001998).
- D-Fructose 1,6-bisphosphate <=> D-Glyceraldehyde 3-phosphate. D-Fructose 1,6-bisphosphate <=> Glycerone phosphate + D-Glyceraldehyde 3-phosphate (R01068, EC 4.1.2.13). Catalysed by fructose-bisphosphate aldolase, class I: aldoca (133980238), aldob (133985520), aldocb (133993838), 133998945, aldoab (134002940).
- D-Ribose 5-phosphate <=> 5-Phospho-alpha-D-ribose 1-diphosphate. ATP + D-Ribose 5-phosphate <=> AMP + 5-Phospho-alpha-D-ribose 1-diphosphate (R01049, EC 2.7.6.1). Catalysed by ribose-phosphate pyrophosphokinase: 133976566, prps1b (133985666).
- D-Fructose 1,6-bisphosphate => D-Fructose 6-phosphate. D-Fructose 1,6-bisphosphate + H2O <=> D-Fructose 6-phosphate + Orthophosphate (R00762, EC 3.1.3.11). Catalysed by fructose-1,6-bisphosphatase I: fbp1a (133978904), fbp2 (133978970), fbp1b (133995342).
- alpha-D-Glucose 6-phosphate <=> beta-D-Fructose 6-phosphate (R02740, EC 5.3.1.9). Catalysed by glucose-6-phosphate isomerase: gpib, gpia.
- D-Gluconic acid => 6-Phospho-D-gluconate. ATP + D-Gluconic acid <=> ADP + 6-Phospho-D-gluconate (R01737, EC 2.7.1.12). Catalysed by gluconokinase: 133979065.
- D-Glycerate => 2-Phospho-D-glycerate. D-Glycerate + ATP <=> 2-Phospho-D-glycerate + ADP (R08572, EC 2.7.1.165). Catalysed by glycerate 2-kinase: glyctk (133977320).
- D-Glucono-1,5-lactone => D-Gluconic acid. D-Glucono-1,5-lactone + H2O <=> D-Gluconic acid (R01519, EC 3.1.1.17). Catalysed by gluconolactonase: rgn (133977244).
- D-Ribose <=> D-Ribose 5-phosphate. ATP + D-Ribose <=> ADP + D-Ribose 5-phosphate (R01051, EC 2.7.1.15). Catalysed by ribokinase: rbks (134000559).
- alpha-D-Ribose 1-phosphate <=> D-Ribose 5-phosphate (R01057, EC 5.4.2.2, 5.4.2.7). Catalysed by phosphoglucomutase: pgm1 (133984413), 133990386; phosphoglucomutase / phosphopentomutase: pgm2 (133996006).
- Sedoheptulose => Sedoheptulose 7-phosphate. ATP + Sedoheptulose <=> ADP + Sedoheptulose 7-phosphate (R01844, EC 2.7.1.14). Catalysed by sedoheptulokinase: shpk (133993648).
- 2-Deoxy-D-ribose 1-phosphate <=> 2-Deoxy-D-ribose 5-phosphate (R02749, EC 5.4.2.7). Catalysed by phosphoglucomutase / phosphopentomutase: pgm2.
- 2-Deoxy-D-ribose 5-phosphate <=> D-Glyceraldehyde 3-phosphate. 2-Deoxy-D-ribose 5-phosphate <=> D-Glyceraldehyde 3-phosphate + Acetaldehyde (R01066, EC 4.1.2.4). Catalysed by deoxyribose-phosphate aldolase: dera (134004192).
- Deoxyribose <=> 2-Deoxy-D-ribose 5-phosphate. 2-Deoxy-D-ribose 5-phosphate + ADP <=> Deoxyribose + ATP (R02750, EC 2.7.1.15). Catalysed by ribokinase: rbks.

[Modules complete in this genome]
- Pentose phosphate pathway (Pentose phosphate cycle) (M00004)
- PRPP biosynthesis, ribose-5P => PRPP (M00005)
- Pentose phosphate pathway, oxidative phase, glucose-6P => ribulose-5P (M00006)
- Pentose phosphate pathway, non-oxidative phase, fructose-6P => ribose-5P (M00007)
